One subsystem of AGORA2 Citrobacter sp KTE151, a genome-scale metabolic model of Citrobacter sp KTE151, version 2.01: 3 reactions and 1 gene.

reaction | equation | compartment | EC | gene rule | PMID
Myo-Inositol 1-Phosphatase | Water + 1D-myo-inositol 1-phosphate(2-) -> myo-inositol + hydrogenphosphate | cytosol | 3.1.3.25 | WC7_RS08835 | -
Myo-Inositol 3-Phosphatase | Water + 1D-myo-inositol 3-phosphate(2-) -> myo-inositol + hydrogenphosphate | cytosol | 3.1.3.25 | WC7_RS08835 | -
Myo-Inositol 4-Phosphatase | Water + 1D-myo-inositol 4-phosphate(2-) -> myo-inositol + hydrogenphosphate | cytosol | 3.1.3.25 | WC7_RS08835 | -

Subsystem: Inositol phosphate metabolism